Pathway: Pantothenate and CoA biosynthesis - Streptococcus canis
KEGG pathway scai00770
Organism: Streptococcus canis (Prokaryotes > Bacteria > Bacilli > Streptococcus)
The steps and any description are KEGG's general ones. This genome's genes are matched to them by orthology.
Class: Metabolism > Metabolism of cofactors and vitamins

[Coenzyme A biosynthesis, pantothenate => CoA (module M00120, complete in this genome)]
Step 1: Pantothenate => D-4'-Phosphopantothenate. ATP + Pantothenate <=> ADP + D-4'-Phosphopantothenate (R03018, EC 2.7.1.33). Catalysed by type I pantothenate kinase: coaA (NCTC12191_01713).
Step 2: D-4'-Phosphopantothenate => (R)-4'-Phosphopantothenoyl-L-cysteine. CTP + D-4'-Phosphopantothenate + L-Cysteine <=> CMP + Diphosphate + (R)-4'-Phosphopantothenoyl-L-cysteine (R04231, EC 6.3.2.5). Catalysed by phosphopantothenate---cysteine ligase (CTP): dpfB (NCTC12191_01701).
Step 3: (R)-4'-Phosphopantothenoyl-L-cysteine => Pantetheine 4'-phosphate. (R)-4'-Phosphopantothenoyl-L-cysteine <=> Pantetheine 4'-phosphate + CO2 (R03269, EC 4.1.1.36). Catalysed by phosphopantothenoylcysteine decarboxylase: coaC (NCTC12191_01702).
Step 4: Pantetheine 4'-phosphate <=> Dephospho-CoA. ATP + Pantetheine 4'-phosphate <=> Diphosphate + Dephospho-CoA (R03035, EC 2.7.7.3). Catalysed by pantetheine-phosphate adenylyltransferase: coaD (NCTC12191_01211).
Step 5: Dephospho-CoA => CoA. ATP + Dephospho-CoA <=> ADP + CoA (R00130, EC 2.7.1.24). Catalysed by dephospho-CoA kinase: coaE (NCTC12191_00045).

[Further reactions]
* 2-Dehydropantoate <=> (R)-Pantoate. (R)-Pantoate + NADP+ <=> 2-Dehydropantoate + NADPH + H+ (R02472, EC 1.1.1.169). Catalysed by 2-dehydropantoate 2-reductase: apbA (NCTC12191_01829).
* L-Valine <=> 3-Methyl-2-oxobutanoic acid. L-Valine + 2-Oxoglutarate <=> 3-Methyl-2-oxobutanoic acid + L-Glutamate (R01214, EC 2.6.1.42). Catalysed by branched-chain amino acid aminotransferase: bcaT (NCTC12191_01506).
* CoA + Apo-[acyl-carrier protein] => Acyl-carrier protein + Adenosine 3',5'-bisphosphate. CoA + Apo-[acyl-carrier protein] <=> Adenosine 3',5'-bisphosphate + Acyl-carrier protein (R01625, EC 2.7.8.7). Catalysed by holo-[acyl-carrier protein] synthase: acpS (NCTC12191_00975).
* Pantetheine => Pantetheine 4'-phosphate. ATP + Pantetheine <=> ADP + Pantetheine 4'-phosphate (R02971, EC 2.7.1.33). Catalysed by type I pantothenate kinase: coaA.
* N-((R)-Pantothenoyl)-L-cysteine => (R)-4'-Phosphopantothenoyl-L-cysteine. ATP + N-((R)-Pantothenoyl)-L-cysteine <=> ADP + (R)-4'-Phosphopantothenoyl-L-cysteine (R04391, EC 2.7.1.33). Catalysed by type I pantothenate kinase: coaA.

[Modules complete in this genome]
* Coenzyme A biosynthesis, pantothenate => CoA (M00120)
